Carbohydrates and related molecules in Bradyrhizobium lablabi CCBAU 23086
Subsystem of EMBL GEMs Bradyrhizobium lablabi CCBAU 23086, a genome-scale metabolic model of Bradyrhizobium lablabi CCBAU 23086. It holds 9 reactions and 6 genes.
The model file names no subsystems; reactions are grouped by the subsystem or pathway that their identifiers have in BiGG, VMH, KEGG or MetaCyc, so a group may be only a fragment of its pathway.

1. Aldehyde dehydrogenase  propanal  NAD
   H2O + Nicotinamide adenine dinucleotide + Propanal -> 2 H+ + Nicotinamide adenine dinucleotide - reduced + Propionate (n-C3:0)  (cytosol)
   Genes: WP_057860968.1

2. Aldehyde dehydrogenase  aminoacetaldehyde  NAD
   H2O + Nicotinamide adenine dinucleotide + Aminoacetaldehyde -> Glycine + H+ + Nicotinamide adenine dinucleotide - reduced  (cytosol)
   Genes: WP_057860968.1

3. Aldehyde dehydrogenase  hexanal  NAD, EC 1.2.1.3, 1.2.1.36, 1.2.1.48
   H2O + Nicotinamide adenine dinucleotide + Hexanal -> 2 H+ + Hexanoate (n-C6:0) + Nicotinamide adenine dinucleotide - reduced  (cytosol)
   Genes: WP_057860968.1

4. FORAMD, EC 3.5.1.49
   H2O + Formamide -> Formate + Ammonium  (cytosol)
   Genes: WP_057860454.1

5. Galactarate dehydratase, EC 4.2.1.42
   D Galactarate -> H2O + 5 Dehydro 4 deoxy D glucarate  (cytosol)
   Genes: WP_057861350.1

6. 5 dehydro 4 deoxyglucarate aldolase, EC 4.1.2.20
   5 Dehydro 4 deoxy D glucarate -> Pyruvate + 2 Hydroxy 3 oxopropanoate  (cytosol)

7. 2 hydroxy 3 oxopropionate reductase  NAD, EC 1.1.1, 1.1.1.60
   (R)-Glycerate + Nicotinamide adenine dinucleotide <-> H+ + Nicotinamide adenine dinucleotide - reduced + 2 Hydroxy 3 oxopropanoate  (cytosol)
   Genes: WP_057857969.1

8. Maltodextrin glucosidase  dextrin
   2 H2O + Dextrin -> 2 D-Glucose  (cytosol)
   Genes: WP_082649755.1

9. Tartrate decarboxylase, EC 4.1.1.73
   H+ + L-tartrate -> CO2 + (R)-Glycerate  (cytosol)
   Genes: WP_057861734.1

Genes: WP_057860968.1, WP_057860454.1, WP_057861350.1, WP_057857969.1, WP_082649755.1, WP_057861734.1